AGORA2 Brochothrix thermosphacta DSM 20171: Purine synthesis
Organism: Brochothrix thermosphacta DSM 20171
11 reactions and 13 genes.

reaction | equation | compartment | EC | gene rule | PMID
adenylsuccinate lyase | N6-(1,2-Dicarboxyethyl)-AMP <=> AMP + Fumarate | cytosol | 4.3.2.2 | g.240107.CDS.886 or g.240107.CDS.886 | -
adenylosuccinate lyase | (S)-2-[5-Amino-1-(5-phospho-D-ribosyl)imidazole-4-carboxamido]succinate <=> 5-Amino-1-(5-Phospho-D-ribosyl)imidazole-4-carboxamide + Fumarate | cytosol | 4.3.2.2 | g.240107.CDS.886 or g.240107.CDS.886 | -
Phosphoribosylaminoimidazolecarboxamide Formyltransferase | 10-Formyltetrahydrofolate + 5-Amino-1-(5-Phospho-D-ribosyl)imidazole-4-carboxamide <=> 5-Formamido-1-(5-phospho-D-ribosyl)imidazole-4-carboxamide + 5,6,7,8-Tetrahydrofolate | cytosol | 2.1.2.3 | g.240107.CDS.59 and g.240107.CDS.59 | -
IMP Cyclohydrolase | H2O + IMP <=> 5-Formamido-1-(5-phospho-D-ribosyl)imidazole-4-carboxamide | cytosol | 2.1.2.3, 3.5.4.10 | g.240107.CDS.59 and g.240107.CDS.59 | -
Glutamine Phosphoribosyldiphosphate Amidotransferase | L-glutamine + H2O + 5-Phospho-alpha-D-ribose 1-diphosphate => L-glutamate + Diphosphate + 5-Phospho-beta-D-ribosylamine | cytosol | 2.4.2.14 | g.240107.CDS.780 or g.240107.CDS.454 | -
phosphoribosylglycinamide synthetase | ATP + Glycine + 5-Phospho-beta-D-ribosylamine => ADP + N1-(5-Phospho-D-ribosyl)glycinamide + H+ + phosphate | cytosol | 6.3.4.13 | g.240107.CDS.175 | -
phosphoribosylglycinamide formyltransferase, irreversible | 10-Formyltetrahydrofolate + N1-(5-Phospho-D-ribosyl)glycinamide => N2-Formyl-N1-(5-phospho-D-ribosyl)glycinamide + H+ + 5,6,7,8-Tetrahydrofolate | cytosol | 2.1.2.2 | g.240107.CDS.961 or g.240107.CDS.961 | -
Phosphoribosylformylglycinamidine Synthase | ATP + N2-Formyl-N1-(5-phospho-D-ribosyl)glycinamide + L-glutamine + H2O => ADP + 2-(Formamido)-N1-(5-phospho-D-ribosyl)acetamidine + L-glutamate + H+ + phosphate | cytosol | 6.3.5.3 | g.240107.CDS.662 and g.240107.CDS.823 and g.240107.CDS.526 | -
phosphoribosylaminoimidazole synthase | ATP + 2-(Formamido)-N1-(5-phospho-D-ribosyl)acetamidine => ADP + 5-amino-1-(5-phospho-D-ribosyl)imidazole + 2 H+ + phosphate | cytosol | 6.3.3.1 | g.240107.CDS.830 or g.240107.CDS.830 | -
Phosphoribosylaminoimidazole carboxylase | 5-amino-1-(5-phospho-D-ribosyl)imidazole + ATP + Bicarbonate => 5-amino-1-(5-phospho-D-ribosyl)imidazole-4-carboxylate + ADP + H+ + phosphate | cytosol | 4.1.1.21 | g.240107.CDS.656 and g.240107.CDS.543 | -
phosphoribosylaminoimidazolesuccinocarboxamide synthase | 5-amino-1-(5-phospho-D-ribosyl)imidazole-4-carboxylate + L-aspartate + ATP => (S)-2-[5-Amino-1-(5-phospho-D-ribosyl)imidazole-4-carboxamido]succinate + ADP + H+ + phosphate | cytosol | 6.3.2.6 | g.240107.CDS.769 or g.240107.CDS.830 | -

Genes: g.240107.CDS.886, g.240107.CDS.59, g.240107.CDS.656, g.240107.CDS.543, g.240107.CDS.961, g.240107.CDS.780, g.240107.CDS.454, g.240107.CDS.175, g.240107.CDS.830, g.240107.CDS.769, g.240107.CDS.662, g.240107.CDS.823, g.240107.CDS.526